Cuticular wax in Zea mays

Organism: Zea mays. PlantSEED functional roles with their genes and reactions; genes were assigned by protein similarity to curated Arabidopsis enzymes.

Long chain fatty acyl-CoA reductase [alcohol-forming] (EC 1.2.1.n2)
  genes: LOC100272790 (GRMZM2G036217_P01), LOC100285021 (GRMZM2G120938_P02), LOC103643196 (GRMZM2G319345_P01), LOC100501369 (GRMZM2G480516_P01), LOC103639542 (GRMZM2G120987_P04)
  2 NADPH + 2 H+ + VERY-LONG-CHAIN-FATTY-ACYL-COA <=> 2 NADP + CoA + Very-Long-Chain-Alcohols
Fatty aldehyde decarbonylase (EC 4.1.99.-)
  genes: LOC100382841 (GRMZM2G075255_P01), LOC100280261 (GRMZM2G066578_P01), LOC100273712 (GRMZM2G099097_P01)
  Very-Long-Chain-Aldehydes <=> CO + Alkanes
Diacylglycerol O-acyltransferase (EC 2.3.1.20)
  genes: LOC100383910 (GRMZM2G130749_P01), LOC103629820 (GRMZM2G169089_P01), LOC100276511 (GRMZM2G122943_P01), LOC100283803 (GRMZM2G042356_P01), LOC100217122 (GRMZM2G050641_P07), GRMZM2G411134_P01
  Butyryl-CoA + 1,2-dibutyrin <=> CoA + Tributyrin

Class: Lipids

MetaCyc pathways covered: cuticular wax biosynthesis